Pyruvate metabolism in Devosia crocina IPL20
Subsystem of EMBL GEMs Devosia crocina IPL20, a genome-scale metabolic model of Devosia crocina IPL20. It holds 7 reactions and 6 genes.
The model file names no subsystems; reactions are grouped by the subsystem or pathway that their identifiers have in BiGG, VMH, KEGG or MetaCyc, so a group may be only a fragment of its pathway.

1. Acetyl-CoA synthetase, EC 6.2.1.1
   Acetate + ATP + Coenzyme A -> Acetyl-CoA + AMP + Diphosphate  (cytosol)
   Genes: WP_092421865.1

2. Aldose reductase (acetol)
   Acetol + H+ + Nicotinamide adenine dinucleotide phosphate - reduced -> (S)-Propane-1,2-diol + Nicotinamide adenine dinucleotide phosphate  (cytosol)

3. D-Lactaldehyde NAD+ oxidoreductase (glutathione-formylating)
   Reduced glutathione + D-Lactaldehyde + Nicotinamide adenine dinucleotide <-> H+ + (R)-S-Lactoylglutathione + Nicotinamide adenine dinucleotide - reduced  (cytosol)
   Genes: WP_092420217.1 or WP_092423010.1

4. D-lactate dehydrogenase, EC 1.1.1.28
   D-Lactate + Nicotinamide adenine dinucleotide <-> H+ + Nicotinamide adenine dinucleotide - reduced + Pyruvate  (cytosol)

5. Oxaloacetate decarboxylase, EC 4.1.1.3
   H+ + Oxaloacetate -> CO2 + Pyruvate  (cytosol)
   Genes: WP_092419394.1

6. Alcohol dehydrogenase  reverse rxn  acetaldehyde   ethanol, EC 1.1.1.71
   Acetaldehyde + H+ + Nicotinamide adenine dinucleotide - reduced -> Ethanol + Nicotinamide adenine dinucleotide  (cytosol)
   Genes: WP_092426512.1

7. Alcohol dehydrogenase (ethanol), EC 1.1.1.71
   Ethanol + Nicotinamide adenine dinucleotide <-> Acetaldehyde + H+ + Nicotinamide adenine dinucleotide - reduced  (cytosol)
   Genes: WP_092423010.1 or WP_092425306.1 or WP_092426512.1

Genes: WP_092421865.1, WP_092426512.1, WP_092423010.1, WP_092425306.1, WP_092420217.1, WP_092419394.1